MapMan bin: Photosynthesis > photophosphorylation > chlororespiration > NADH dehydrogenase-like (NDH) complex
Species: Zea mays
Database: MapMan bin assignment (MapMan store resource 537)
Identifier: 1.1.8.1
Parent bin: Photosynthesis > photophosphorylation > chlororespiration
Child terms with annotated genes: Photosynthesis > photophosphorylation > chlororespiration > NADH dehydrogenase-like (NDH) complex > membrane subcomplex M (17); Photosynthesis > photophosphorylation > chlororespiration > NADH dehydrogenase-like (NDH) complex > subcomplex A (13); Photosynthesis > photophosphorylation > chlororespiration > NADH dehydrogenase-like (NDH) complex > subcomplex B (8); Photosynthesis > photophosphorylation > chlororespiration > NADH dehydrogenase-like (NDH) complex > lumen subcomplex L (7); Photosynthesis > photophosphorylation > chlororespiration > NADH dehydrogenase-like (NDH) complex > electron donor-binding subcomplex E (5); Photosynthesis > photophosphorylation > chlororespiration > NADH dehydrogenase-like (NDH) complex > assembly and maintenance (19)

Photosynthesis > photophosphorylation > chlororespiration > NADH dehydrogenase-like (NDH) complex > membrane subcomplex M (17):
- grmzm5g800101
- ndhC (NADH dehydrogenase subunit 3)
- grmzm5g876106
- grmzm5g894515
- ndhA (NADH dehydrogenase subunit 1)
- grmzm5g800096
- ndhD (NADH dehydrogenase subunit 4)
- p0cd58
- Zm00001d019605
- grmzm5g810298
- ndhG (NADH dehydrogenase subunit 6)
- grmzm5g835775
- p0cd59
- ndhE (NADH dehydrogenase subunit 4L)
- grmzm5g864407
- grmzm5g874448
- ndhF (NADH dehydrogenase subunit 5)

Photosynthesis > photophosphorylation > chlororespiration > NADH dehydrogenase-like (NDH) complex > subcomplex A (13):
- ndhI (NADH dehydrogenase subunit I)
- grmzm5g800980
- grmzm5g853723
- Zm00001d005741
- LOC103636267 (NAD(P)H-quinone oxidoreductase subunit O, chloroplastic)
- LOC100192546 (uncharacterized LOC100192546)
- ndhK (NADH dehydrogenase subunit K)
- ndhH (NADH dehydrogenase subunit 7)
- LOC100277231 (NAD(P)H-quinone oxidoreductase subunit L chloroplastic)
- ndhJ (NADH dehydrogenase subunit J)
- Zm00001d025952
- LOC100277720 (uncharacterized LOC100277720)
- grmzm5g866223

Photosynthesis > photophosphorylation > chlororespiration > NADH dehydrogenase-like (NDH) complex > subcomplex B (8):
LOC100281322 LOC100273459 LOC100276619 LOC100278292 LOC100216780 LOC100274305 LOC103653300 LOC100275158

Photosynthesis > photophosphorylation > chlororespiration > NADH dehydrogenase-like (NDH) complex > lumen subcomplex L (7):
LOC100217145, LOC100273120, LOC100282887, LOC103627333, LOC103629299, LOC103634474, LOC103653672

Photosynthesis > photophosphorylation > chlororespiration > NADH dehydrogenase-like (NDH) complex > electron donor-binding subcomplex E (5):
LOC100276340, LOC100278234, LOC100282476, LOC103640914, LOC100275810

Photosynthesis > photophosphorylation > chlororespiration > NADH dehydrogenase-like (NDH) complex > assembly and maintenance (19):
- LOC100274094 (uncharacterized LOC100274094)
- LOC100275650 (uncharacterized LOC100275650)
- LOC100275885 (putative NAD(P)H dehydrogenase subunit CRR3 chloroplastic)
- LOC100276610 (Protein CHLORORESPIRATORY REDUCTION 7 chloroplastic)
- LOC100277223 (DUF3148 family protein)
- LOC100277891 (Pentatricopeptide repeat-containing protein)
- LOC100280498 (ruBisCO large subunit-binding protein subunit beta)
- LOC100281701 (RuBisCO large subunit-binding protein subunit alpha)
- LOC100284607 (uncharacterized LOC100284607)
- LOC103629384 (ruBisCO large subunit-binding protein subunit beta, chloroplastic)
- LOC103630297 (ruBisCO large subunit-binding protein subunit alpha, chloroplastic)
- LOC103633537 (ruBisCO large subunit-binding protein subunit beta, chloroplastic)
- LOC103644004 (protein NDH-DEPENDENT CYCLIC ELECTRON FLOW 5)
- LOC103646199 (psbQ-like protein 3, chloroplastic)
- LOC103651179 (uncharacterized LOC103651179)
- LOC103651360 (Potassium/sodium hyperpolarization-activated cyclic nucleotide-gated channel 1)
- LOC542185 (RuBisCO large subunit-binding protein subunit beta, chloroplastic)
- Zm00001d005373
- Zm00001d043379
